Clusters of the STRING functional association network
Organism: Fructilactobacillus fructivorans

Mixed, incl. Terpenoid backbone biosynthesis, and Cellular ketone metabolic process: KRN13494.1, fni, KRN13530.1, KRN13531.1, KRN13532.1, KRN13534.1, KRN13535.1, KRN13667.1, KRN13012.1, KRN13013.1, KRN13014.1, KRN13015.1, KRN13016.1, KRN13017.1, KRN13018.1, KRN13019.1, KRN13020.1, KRN13021.1, KRN13022.1, KRN13043.1, KRN13044.1, KRN13045.1, KRN13046.1, KRN13047.1, KRN13049.1, KRN13050.1, KRN13051.1, KRN13052.1, KRN13053.1, KRN13054.1, KRN13055.1, KRN13056.1, KRN12455.1, KRN12484.1
Mixed, incl. Terpenoid backbone biosynthesis, and Cellular ketone metabolic process: KRN13494.1, fni, KRN13530.1, KRN13531.1, KRN13532.1, KRN13534.1, KRN13535.1, KRN13667.1, KRN13012.1, KRN13013.1, KRN13014.1, KRN13015.1, KRN13016.1, KRN13017.1, KRN13018.1, KRN13019.1, KRN13020.1, KRN13021.1, KRN13022.1, KRN12455.1, KRN12484.1
Prenyltransferase activity, and Sulfur compound transport: KRN13494.1, KRN13013.1, KRN13014.1, KRN13015.1, KRN13016.1, KRN13017.1, KRN13018.1, KRN13019.1, KRN13020.1, KRN13021.1, KRN13022.1
Cytochrome complex, and Tripeptide transport: KRN13015.1, KRN13016.1, KRN13017.1, KRN13018.1, KRN13019.1
Isoprenoid metabolic process: fni, KRN13530.1, KRN13531.1, KRN13532.1, KRN13667.1, KRN12455.1
Mostly uncharacterized, incl. Short C-terminal domain, and Sigma factor: KRN13043.1, KRN13044.1, KRN13045.1, KRN13046.1, KRN13047.1, KRN13049.1, KRN13050.1, KRN13051.1, KRN13052.1, KRN13053.1, KRN13054.1, KRN13055.1, KRN13056.1
Mixed, incl. Sigma factor, and Quinone metabolic process: KRN13049.1, KRN13050.1, KRN13051.1, KRN13052.1, KRN13053.1, KRN13054.1
Mixed, incl. Cell wall, and Cysteine-type peptidase activity: KRN13043.1, KRN13044.1, KRN13045.1, KRN13046.1, KRN13047.1
Mixed, incl. Diol metabolic process, and Catalase activity: KRN13023.1, KRN13024.1, KRN13025.1, KRN13026.1, KRN13036.1, KRN13037.1, KRN13038.1, KRN13079.1, KRN13080.1, KRN13081.1, KRN13082.1, KRN13083.1, KRN12773.1, KRN12774.1, KRN12775.1, KRN12776.1, KRN12777.1, KRN12403.1, KRN12404.1, KRN12405.1, KRN12406.1
Mixed, incl. Catalase activity, and TRAM domain: KRN13036.1, KRN13037.1, KRN13038.1, KRN12773.1, KRN12774.1, KRN12775.1, KRN12776.1, KRN12777.1, KRN12403.1, KRN12404.1, KRN12405.1, KRN12406.1
Mixed, incl. Catalase activity, and Amino acid kinase activity: KRN13036.1, KRN12773.1, KRN12774.1, KRN12775.1, KRN12776.1, KRN12777.1
Diol metabolic process, and Transmembrane: KRN13079.1, KRN13080.1, KRN13081.1, KRN13082.1, KRN13083.1
Mixed, incl. DNA methylation on adenine, and Amino acid permease: KRN12922.1, KRN12923.1, KRN12924.1, KRN12925.1, KRN12926.1, KRN13067.1, KRN13068.1, KRN13069.1, KRN13070.1, KRN13071.1, KRN13074.1, KRN12732.1, KRN12345.1, KRN12347.1, KRN12117.1, KRN12118.1, KRN12128.1, KRN12129.1, KRN12220.1
Mixed, incl. DNA methylation on adenine, and Amino acid permease: KRN13067.1, KRN13068.1, KRN13069.1, KRN13070.1, KRN13071.1, KRN13074.1, KRN12732.1, KRN12345.1, KRN12347.1, KRN12117.1, KRN12118.1, KRN12128.1, KRN12129.1, KRN12220.1
Amino acid permease, and Amino acid/polyamine transporter I: KRN13071.1, KRN12117.1, KRN12128.1, KRN12129.1, KRN12220.1
DNA methylation on adenine: KRN13067.1, KRN13068.1, KRN13069.1, KRN13070.1, KRN13074.1
Mixed, incl. Zinc-binding dehydrogenase, and Base excision repair: KRN12922.1, KRN12923.1, KRN12924.1, KRN12925.1, KRN12926.1
Mixed, incl. Ketopantoate reductase PanE/ApbA, and Enzyme binding: KRN13408.1, KRN13409.1, mltG, greA, KRN13635.1, KRN12916.1, KRN12917.1, KRN12918.1, KRN12919.1, KRN12920.1
Mixed, incl. Enzyme binding, and HxlR-like helix-turn-helix: KRN13408.1, KRN13409.1, mltG, greA, KRN13635.1
Ketopantoate reductase PanE/ApbA, and Cysteine and methionine metabolism: KRN12916.1, KRN12917.1, KRN12918.1, KRN12919.1, KRN12920.1
Mixed, incl. Riboflavin metabolism, and Haloacid dehalogenase-like hydrolase: KRN13555.1, KRN13556.1, KRN13641.1, KRN13101.1, KRN13102.1, KRN13103.1, KRN13136.1, KRN13137.1, KRN13138.1, KRN13139.1, KRN12662.1, KRN12674.1, KRN12675.1, KRN12676.1, KRN12677.1, KRN12381.1
Mixed, incl. Riboflavin metabolic process, and Cation efflux family: KRN13641.1, KRN12662.1, KRN12674.1, KRN12675.1, KRN12676.1, KRN12677.1, KRN12381.1
Mixed, incl. Alkanesulfonate metabolic process, and Peroxidase: KRN13555.1, KRN13556.1, KRN13101.1, KRN13102.1, KRN13103.1
Alanine, aspartate and glutamate metabolism, and MarR-type HTH domain: KRN13361.1, KRN13362.1, KRN13364.1, KRN13365.1, KRN12703.1
Mixed, incl. Thiamine biosynthetic process, and Short-chain dehydrogenase/reductase SDR: KRN13313.1, KRN13314.1, KRN13177.1, KRN13178.1, KRN13179.1, KRN13180.1, KRN12566.1, KRN12070.1, KRN12103.1, KRN12104.1, KRN12105.1, KRN12106.1, KRN12107.1, KRN12108.1, KRN12109.1, KRN12110.1
Thiamine biosynthetic process, and Uracil metabolic process: KRN12566.1, KRN12070.1, KRN12103.1, KRN12104.1, KRN12105.1, KRN12106.1, KRN12107.1, KRN12108.1, KRN12109.1, KRN12110.1
Thiamine biosynthetic process: KRN12070.1, KRN12107.1, KRN12108.1, KRN12109.1, KRN12110.1
Mixed, incl. KR domain, and Hexapeptide repeat: KRN13313.1, KRN13314.1, KRN13177.1, KRN13178.1, KRN13179.1, KRN13180.1
Protein transport, and Protein targeting to ER: ftsY, ffh, yidC, KRN12696.1, secA-2, secE
Mixed, incl. Glycerophospholipid metabolism, and Lyase: nnrD, citG, KRN13669.1, KRN13670.1, KRN13671.1, citD, KRN13673.1, KRN13674.1, KRN13675.1, KRN13677.1, KRN12932.1, KRN12933.1, KRN12934.1, KRN12935.1, KRN12936.1, KRN12937.1, KRN12938.1, KRN13075.1, KRN13076.1, KRN13077.1, KRN13078.1, KRN12770.1, KRN12771.1, KRN12772.1, KRN12341.1, KRN12342.1, KRN12343.1, KRN12344.1, KRN12361.1, KRN12363.1, KRN12364.1, KRN12365.1, KRN12366.1, KRN12482.1, KRN12483.1
Mixed, incl. Membrane transport protein, and D-isomer specific 2-hydroxyacid dehydrogenase, catalytic domain: citG, KRN13669.1, KRN13670.1, KRN13671.1, citD, KRN13673.1, KRN13674.1, KRN13675.1, KRN13677.1, KRN12932.1, KRN12933.1, KRN12934.1, KRN12935.1, KRN12936.1, KRN12937.1, KRN12938.1, KRN13075.1, KRN13076.1, KRN13077.1, KRN13078.1, KRN12770.1, KRN12771.1, KRN12772.1, KRN12361.1, KRN12363.1, KRN12364.1, KRN12365.1, KRN12366.1
Mixed, incl. D-isomer specific 2-hydroxyacid dehydrogenase, catalytic domain, and Membrane transport protein: citG, KRN13669.1, KRN13670.1, KRN13671.1, citD, KRN13673.1, KRN13674.1, KRN13675.1, KRN13677.1, KRN12932.1, KRN12933.1, KRN12934.1, KRN12935.1, KRN12936.1, KRN12937.1, KRN12938.1, KRN13075.1, KRN13076.1, KRN13077.1, KRN13078.1
Mixed, incl. Regulation of growth rate, and D-isomer specific 2-hydroxyacid dehydrogenase, catalytic domain: KRN12932.1, KRN12933.1, KRN12934.1, KRN12935.1, KRN12936.1, KRN12937.1, KRN12938.1
Mixed, incl. Oxo-acid-lyase activity, and Cytidyltransferase-like domain: citG, KRN13669.1, KRN13670.1, KRN13671.1, citD, KRN13673.1
Sodium Bile acid symporter family, and LysR substrate binding domain: KRN12361.1, KRN12363.1, KRN12364.1, KRN12365.1, KRN12366.1
Mixed, incl. HxlR-like helix-turn-helix, and Phosphomethylpyrimidine kinase: nnrD, KRN12341.1, KRN12342.1, KRN12343.1, KRN12344.1
Mixed, incl. beta-Lactam resistance, and Sulfite exporter TauE/SafE: KRN13300.1, KRN13302.1, KRN13184.1, KRN13187.1, KRN13188.1, KRN13189.1, KRN13190.1, KRN13197.1, KRN12654.1, KRN12655.1, KRN12663.1, KRN12664.1, KRN12665.1, KRN12667.1, KRN12668.1, KRN12669.1, KRN12670.1, KRN12671.1, KRN12324.1, KRN12325.1, KRN12326.1, KRN12327.1, KRN12328.1, KRN12350.1, KRN12351.1, KRN12476.1, KRN12131.1, KRN12135.1, KRN12136.1, KRN12137.1, KRN12140.1, KRN12141.1
Mixed, incl. Response of Mtb to phagocytosis, and Cell envelope: KRN13300.1, KRN13302.1, KRN12654.1, KRN12655.1, KRN12324.1, KRN12325.1, KRN12326.1, KRN12327.1, KRN12328.1, KRN12350.1, KRN12351.1, KRN12476.1, KRN12131.1, KRN12135.1, KRN12136.1, KRN12137.1, KRN12140.1, KRN12141.1
Mixed, incl. Cell envelope, and beta-Lactam resistance: KRN12324.1, KRN12325.1, KRN12326.1, KRN12327.1, KRN12328.1, KRN12350.1, KRN12351.1, KRN12131.1, KRN12135.1, KRN12136.1, KRN12137.1, KRN12140.1, KRN12141.1
Cell envelope, and Transmembrane protein TauE-like: KRN12324.1, KRN12325.1, KRN12326.1, KRN12327.1, KRN12328.1
